N-acetylneuraminate metabolism in Corvus brachyrhynchos

Class: Amino-sugar metabolism. Proteins placed by automatic annotation (unreviewed entries).

Member: N-acylneuraminate cytidylyltransferase (EC 2.7.7.43). Genes: N302_05201 (A0A091F6F1)
  an N-acylneuraminate + CTP = a CMP-N-acyl-beta-neuraminate + diphosphate [RHEA:11344]
